Glutathione redox reactions I

Organism: Citrus clementina
Source: Plant Reactome R-CCL-1119437

Inferred computationally, by protein orthology, from the curated rice pathway; names of forms and residue numbers follow that pathway's proteins.

Part of: Cofactor biosyntheses

Steps in order:

Reaction 1: glutathione peroxidase
Inputs: H2O2 + 2 GSH
Outputs: GSSG + 2 H2O
Takes place in: cytosol
Catalysed by: Glutathione peroxidase., glutathione peroxidase activity (EC 1.11.1.9)
Where:
  GSH = glutathionate(1-)
  GSSG = glutathione disulfide(2-)
  Glutathione peroxidase. = any of CICLE_v10022569mg, LOC18054271, Homologues of glutathione peroxidase domain containing protein (LOC_OS04G46960.1), LOC18046145
  Homologues of glutathione peroxidase domain containing protein (LOC_OS04G46960.1) = any of LOC18047364, LOC18047405
Next: step 2

Reaction 2: Glutathione-disulfide reductase
Inputs: GSSG + NADPH + H+
Outputs: 2 GSH + NADP+
Takes place in: cytosol
Catalysed by: Glutathione-disulfide reductase., glutathione-disulfide reductase (NADPH) activity (EC 1.8.1.7)
Where:
  Glutathione-disulfide reductase. = any of LOC18033052, LOC18049450
Next: step 1

Genes (7): CICLE_v10022569mg, LOC18033052, LOC18046145, LOC18047364, LOC18047405, LOC18049450, LOC18054271